L-methionine biosynthesis via de novo pathway in Paracoccus thiocyanatus

Class: Amino-acid biosynthesis. Proteins placed by automatic annotation (unreviewed entries).

Sub-pathway: L-homoserine from L-aspartate
Step 1 of 3: aspartate kinase (EC 2.7.2.4). Genes: DIE28_04540 (A0A1N6RKU9)
  L-aspartate + ATP = 4-phospho-L-aspartate + ADP [RHEA:23776]
Step 2 of 3: aspartate-semialdehyde dehydrogenase (EC 1.2.1.11). Genes: asd (DIE28_04055, A0A3D8PFJ3)
  L-aspartate 4-semialdehyde + phosphate + NADP(+) = 4-phospho-L-aspartate + NADPH + H(+) [RHEA:24284]

Sub-pathway: L-methionine from L-homocysteine (MetH route)
Step 1 of 1: methionine synthase (EC 2.1.1.13). Genes: DIE28_01980 (A0A3D8PH11)
  (6S)-5-methyl-5,6,7,8-tetrahydrofolate + L-homocysteine = (6S)-5,6,7,8-tetrahydrofolate + L-methionine [RHEA:11172]

Sub-pathway: O-acetyl-L-homoserine from L-homoserine
Step 1 of 1: homoserine O-acetyltransferase (EC 2.3.1.31). Genes: metAA (DIE28_15125, A0A1N6PS48)
  L-homoserine + acetyl-CoA = O-acetyl-L-homoserine + CoA [RHEA:13701]

Not placed at a step:
Other members. Genes: DIE28_13190 (A0A3D8P8X7)
